L-phenylalanine biosynthesis in Thioflavicoccus mobilis 8321

Class: Amino-acid biosynthesis. Proteins placed by automatic annotation (unreviewed entries).

Sub-pathway: phenylpyruvate from prephenate
Step 1 of 1: prephenate dehydratase (EC 4.2.1.51); chorismate mutase (EC 5.4.99.5). Genes: Thimo_1302 (L0GXS4)
  prephenate + H(+) = 3-phenylpyruvate + CO2 + H2O [RHEA:21648]
  chorismate = prephenate [RHEA:13897]
